One subsystem of AGORA2 Roseomonas cervicalis ATCC 49957, a genome-scale metabolic model of Roseomonas cervicalis ATCC 49957, version 2.01: 21 reactions and 33 genes.

reaction | equation | compartment | EC | gene rule | PMID
1-Pyrroline-4-hydroxy-2-carboxylate aminohydrolase (decyclizing) | 1-Pyrroline-4-hydroxy-2-carboxylate + Water + proton ⇌ 2,5-Dioxopentanoate + Ammonium | cytosol | 3.5.4.22 | HMPREF0731_RS04755 | -
5-deoxyadenosine nuclosidase | 5-Deoxyadenosine + Water → 5-deoxyribose + Adenine | cytosol | - | - | -
Trans-aconitate methyltransferase | trans-Aconitate + S-Adenosyl-L-methionine → E-3-carboxy-2-pentenedioate 6-methyl ester + S-Adenosyl-L-homocysteine | cytosol | 2.1.1.144 | HMPREF0731_RS01915 | -
acetylornithine transaminase | N(2)-acetyl-L-ornithine + 2-Oxoglutarate ⇌ 2-acetamido-5-oxopentanoate + L-glutamate | cytosol | 2.6.1.11 | HMPREF0731_RS10665 or HMPREF0731_RS06735 | -
glutamate 5-kinase | ATP + L-glutamate → ADP + L-Glutamate 5-phosphate | cytosol | 2.7.2.11 | HMPREF0731_RS09385 | -
Glutamate-5-semialdehyde dehydrogenase, reversible | L-Glutamate 5-phosphate + proton + Nicotinamide adenine dinucleotide phosphate - reduced ⇌ L-Glutamate 5-semialdehyde + Nicotinamide adenine dinucleotide phosphate + hydrogenphosphate | cytosol | 1.2.1.41 | HMPREF0731_RS09380 | -
ornithine transacetylase | N(2)-acetyl-L-ornithine + L-glutamate ⇌ N-acetyl-L-glutamate(2-) + Ornithine | cytosol | 2.3.1.35 | HMPREF0731_RS09085 | -
acetylglutamate kinase | N-acetyl-L-glutamate(2-) + ATP → N-acetyl-L-gamma-glutamyl phosphate(3-) + ADP | cytosol | 2.7.2.8 | HMPREF0731_RS09700 or HMPREF0731_RS01885 | -
ornithine cyclodeaminase | Ornithine → Ammonium + L-proline | cytosol | 4.3.1.12 | HMPREF0731_RS13730 | -
L-ProlineNADP+ 5-oxidoreductase | Nicotinamide adenine dinucleotide phosphate + L-proline ⇌ 1-Pyrroline-5-carboxylate + 2 proton + Nicotinamide adenine dinucleotide phosphate - reduced | cytosol | 1.5.1.2 | HMPREF0731_RS00150 | -
L-ProlineNAD+ 5-Oxidoreductase | Nicotinamide adenine dinucleotide + L-proline → 1-Pyrroline-5-carboxylate + 2 proton + Nicotinamide adenine dinucleotide - reduced | cytosol | 1.5.1.2, 1.5.99.8 | HMPREF0731_RS00150 | -
Proline Dehydrogenase | Flavin adenine dinucleotide oxidized + L-proline → 1-Pyrroline-5-carboxylate + Flavin adenine dinucleotide reduced + proton | cytosol | 1.5.-.-, 1.5.99.8 | HMPREF0731_RS21010 | -
ornithine transaminase | 2-Oxoglutarate + Ornithine → L-Glutamate 5-semialdehyde + L-glutamate | cytosol | 2.6.1.13 | HMPREF0731_RS10405 | -
Adenosylmethionine Decarboxylase | S-Adenosyl-L-methionine + proton → S-Adenosylmethioninamine + Carbon dioxide | cytosol | 4.1.1.50 | HMPREF0731_RS02230 | -
L-Erythro-4-Hydroxyglutamate:2-Oxoglutarate Aminotransferase | 2-Oxoglutarate + erythro-4-hydroxy-L-glutamate(1-) → 4-hydroxy-2-oxoglutarate(2-) + L-glutamate | cytosol | 2.6.1.1 | HMPREF0731_RS00805 or HMPREF0731_RS20395 or HMPREF0731_RS10025 or HMPREF0731_RS10005 or HMPREF0731_RS03000 or HMPREF0731_RS10860 or HMPREF0731_RS00355 | -
2-dehydro-3-deoxy-phosphogluconate aldolase | 4-hydroxy-2-oxoglutarate(2-) ⇌ glyoxylate + Pyruvate | cytosol | 4.1.2.14 | (HMPREF0731_RS16005 or HMPREF0731_RS00660) and (HMPREF0731_RS00660 or HMPREF0731_RS16005) | -
5-Methylthioadenosine Phosphorylase | 5-Methylthioadenosine + hydrogenphosphate → 5-Methylthio-5-deoxy-D-ribose 1-phosphate + Adenine | cytosol | 2.4.2.28 | HMPREF0731_RS06780 | -
5-Methylthioribose-1-Phosphate Isomerase | 5-Methylthio-5-deoxy-D-ribose 1-phosphate ⇌ 5-Methylthio-5-deoxy-D-ribulose 1-phosphate | cytosol | 5.3.1.23 | HMPREF0731_RS04640 | -
5-Methylthio-5-Deoxy-D-Ribulose 1-Phosphate Dehydratase | 5-Methylthio-5-deoxy-D-ribulose 1-phosphate → 2,3-diketo-5-methylthio-1-phosphopentane + Water | cytosol | 4.2.1.109 | HMPREF0731_RS05215 | -
Proline dehydrogenase (trans-4-Hydroxy-L-proline) | trans-4-hydroxy-L-proline + Flavin adenine dinucleotide oxidized ⇌ L-1-Pyrroline-3-hydroxy-5-carboxylate + Flavin adenine dinucleotide reduced + proton | cytosol | 1.5.99.8 | HMPREF0731_RS21010 | -
urease | Water + 2 proton + Urea → Carbon dioxide + 2 Ammonium | cytosol | 3.5.1.5 | (HMPREF0731_RS05390 and HMPREF0731_RS05395 and HMPREF0731_RS05400) or (HMPREF0731_RS05410 and HMPREF0731_RS05405 and HMPREF0731_RS05385 and HMPREF0731_RS05415) | -

Subsystem: Arginine and proline metabolism